DTTP biosynthesis in Zunongwangia profunda SM-A87

Class: Pyrimidine metabolism. Proteins placed by automatic annotation (unreviewed entries).

Member: thymidylate synthase (EC 2.1.1.45). Genes: thyA (ZPR_3665, D5BKR3)
  dUMP + (6R)-5,10-methylene-5,6,7,8-tetrahydrofolate = 7,8-dihydrofolate + dTMP [RHEA:12104]
